Organism: Citrobacter telavivensis. Proteins placed by automatic annotation (unreviewed entries).

Other members. Genes: glgX (GBB84_15445, A0A6L5EA16)

Pathway: glycogen degradation (glycan degradation) in Citrobacter telavivensis.
